Phosphatidylserine biosynthesis in Haemonchus placei

Class: Phospholipid metabolism. Proteins placed by automatic annotation (unreviewed entries).

Member: L-serine-phosphatidylethanolamine phosphatidyltransferase (EC 2.7.8.29). Genes: HPLM_LOCUS15189 (A0A0N4WU84)
  a 1,2-diacyl-sn-glycero-3-phosphoethanolamine + L-serine = a 1,2-diacyl-sn-glycero-3-phospho-L-serine + ethanolamine [RHEA:27606]
